Chorismate biosynthesis in Prunus avium

Class: Metabolic intermediate biosynthesis. Proteins placed by automatic annotation (unreviewed entries).

Sub-pathway: chorismate from D-erythrose 4-phosphate and phosphoenolpyruvate
Step 1 of 7: 3-deoxy-7-phosphoheptulonate synthase (EC 2.5.1.54). Genes: LOC110746281 (A0A6P5RHD6), LOC110751926 (A0A6P5S2U4), LOC110756474 (A0A6P5S9G7), LOC110760908 (A0A6P5SS08)
  D-erythrose 4-phosphate + phosphoenolpyruvate + H2O = 7-phospho-2-dehydro-3-deoxy-D-arabino-heptonate + phosphate [RHEA:14717]
Step 5 of 7: shikimate kinase (EC 2.7.1.71). Genes: LOC110746610 (A0A6P5RHU7)
  shikimate + ATP = 3-phosphoshikimate + ADP + H(+) [RHEA:13121]
Step 6 of 7: 3-phosphoshikimate 1-carboxyvinyltransferase (EC 2.5.1.19). Genes: LOC110748971 (A0A6P5RNW7)
  3-phosphoshikimate + phosphoenolpyruvate = 5-O-(1-carboxyvinyl)-3-phosphoshikimate + phosphate [RHEA:21256]
Step 7 of 7: chorismate synthase (EC 4.2.3.5). Genes: LOC110767558 (A0A6P5TI87)
  5-O-(1-carboxyvinyl)-3-phosphoshikimate = chorismate + phosphate [RHEA:21020]

Not placed at a step:
Other members. Genes: LOC110751590 (A0A6P5S2B6), LOC110754506 (A0A6P5SEI3), LOC110759626 (A0A6P5SKC7)
